Glycolysis in Actinomadura darangshiensis

Class: Carbohydrate degradation. Proteins placed by automatic annotation (unreviewed entries).

Sub-pathway: D-glyceraldehyde 3-phosphate and glycerone phosphate from D-glucose
Step 2 of 4: glucose-6-phosphate isomerase (EC 5.3.1.9). Genes: pgi (E1293_05960, A0A4R5BWI6)
  alpha-D-glucose 6-phosphate = beta-D-fructose 6-phosphate [RHEA:11816]
Step 3 of 4: diphosphate--fructose-6-phosphate 1-phosphotransferase (EC 2.7.1.90). Genes: pfp (E1293_03230, A0A4R5C1W4)
  beta-D-fructose 6-phosphate + diphosphate = beta-D-fructose 1,6-bisphosphate + phosphate + H(+) [RHEA:13613]
Step 4 of 4: fructose-bisphosphate aldolase (EC 4.1.2.13). Genes: fbaA (E1293_27380, A0A4R5AVR2)
  beta-D-fructose 1,6-bisphosphate = D-glyceraldehyde 3-phosphate + dihydroxyacetone phosphate [RHEA:14729]

Sub-pathway: D-glyceraldehyde 3-phosphate from glycerone phosphate
Step 1 of 1: triose-phosphate isomerase (EC 5.3.1.1). Genes: tpiA (E1293_00840, A0A4R5C2K5)
  D-glyceraldehyde 3-phosphate = dihydroxyacetone phosphate [RHEA:18585]

Sub-pathway: pyruvate from D-glyceraldehyde 3-phosphate
Step 2 of 5: phosphoglycerate kinase (EC 2.7.2.3). Genes: pgk (E1293_00835, A0A4R5C1C3)
  (2R)-3-phosphoglycerate + ATP = (2R)-3-phospho-glyceroyl phosphate + ADP [RHEA:14801]
Step 3 of 5: phosphoglycerate mutase (2,3-diphosphoglycerate-dependent) (EC 5.4.2.11); phosphoglycerate mutase (2,3-diphosphoglycerate-independent) (EC 5.4.2.12). Genes: gpmA (E1293_12615, A0A4R5BL96)
  (2R)-2-phosphoglycerate = (2R)-3-phosphoglycerate [RHEA:15901]
Step 4 of 5: phosphopyruvate hydratase (EC 4.2.1.11). Genes: eno (E1293_12135, A0A4R5BLX9)
  (2R)-2-phosphoglycerate = phosphoenolpyruvate + H2O [RHEA:10164]
Step 5 of 5: pyruvate kinase (EC 2.7.1.40). Genes: pyk (E1293_25460, A0A4R5AXI5)
  pyruvate + ATP = phosphoenolpyruvate + ADP + H(+) [RHEA:18157]
